Organism: Paragemmobacter straminiformis. Proteins placed by automatic annotation (unreviewed entries).

Member: glucosamine-1-phosphate N-acetyltransferase (EC 2.3.1.157); UDP-N-acetylglucosamine diphosphorylase (EC 2.7.7.23). Genes: glmU (H7F16_14700, A0A842IAZ7)
  alpha-D-glucosamine 1-phosphate + acetyl-CoA = N-acetyl-alpha-D-glucosamine 1-phosphate + CoA + H(+) [RHEA:13725]
  N-acetyl-alpha-D-glucosamine 1-phosphate + UTP + H(+) = UDP-N-acetyl-alpha-D-glucosamine + diphosphate [RHEA:13509]

Pathway: LPS lipid A biosynthesis (bacterial outer membrane biogenesis) in Paragemmobacter straminiformis.
